KBase model GCF_000993805.1: Exchange and demand reactions
Organism: Infirmifilum uzonense
73 reactions.

Boundary reactions, extracellular space, leaves the system: Arsenate; Gly-Gln; CO2; Vitamin B12r; Gly-Tyr; Gly-Phe; Amylotriose; Glycerol-3-phosphate; ala-L-asp-L; Gly-Cys; Gly-Leu; ala-L-glu-L; Thiamin; Salicin; Sorbitol; Dulcose; L-Isoleucine; D-Mannose; Hg2+; gly-glu-L; D-Mannitol; Sucrose; met-L-ala-L; L-Lactate; Maltose; Glucuronate; Ala-His; Ursin; Gly-Met; L-Leucine; Cys-Gly; Spermidine; Maltohexaose; ala-L-Thr-L; L-Glutamine; Ala-Gln; L-Valine; Cd2+; Arsenite; Cbl; L-alanylglycine; D-Galacturonate; Ala-Leu; gly-pro-L; gly-asn-L; GLUM; gly-asp-L; Putrescine; Pb; N-Acetyl-D-glucosamine; L-Arabinose; TRHL; Vitamin B12; D-Fructose.
Boundary reactions, extracellular space, both ways: Fe2+; Co2+; Zn2+; Mg; Cl-; Mn2+; fe3; D-Glucose; NH3; Phosphate; Ca2+; K+; O2; H+; H2O; Cu2+; Sulfate.
Boundary reactions, cytosol, leaves the system: glycogen(n-1); Biomass.